MapMan bin: RNA processing > RNA modification > tRNA maturation > tRNA methylthiotransferase
Species: Glycine max
Database: MapMan bin assignment (MapMan store resource 533)
Identifier: 16.2.4.6
Parent bin: RNA processing > RNA modification > tRNA maturation

Genes assigned to this bin (1):
- LOC100798865 (threonylcarbamoyladenosine tRNA methylthiotransferase)
